One subsystem of EMBL GEMs Roseibacterium elongatum DSM 19469 DFL 43, a genome-scale metabolic model of Roseibacterium elongatum DSM 19469 DFL 43: 6 reactions and 4 genes.
The model file names no subsystems; reactions are grouped by the subsystem or pathway that their identifiers have in BiGG, VMH, KEGG or MetaCyc, so a group may be only a fragment of its pathway.

1. FORAMD, EC 3.5.1.49
   H2O + Formamide → Formate + Ammonium  (cytosol)
   Genes: WP_025312640.1

2. Glyoxalate carboligase, EC 4.1.1.47
   2 Glyoxylate + H+ → CO2 + 2 Hydroxy 3 oxopropanoate  (cytosol)

3. 2 hydroxy 3 oxopropionate reductase  NAD, EC 1.1.1, 1.1.1.60
   (R)-Glycerate + Nicotinamide adenine dinucleotide ⇌ H+ + Nicotinamide adenine dinucleotide - reduced + 2 Hydroxy 3 oxopropanoate  (cytosol)
   Genes: WP_025311933.1

4. Methyl cis aconitase
   2-Methylcitrate ⇌ Methylisocitrate  (cytosol)

5. Maltodextrin glucosidase  dextrin
   2 H2O + Dextrin → 2 D-Glucose  (cytosol)
   Genes: WP_025313021.1

6. Tartrate decarboxylase, EC 4.1.1.73
   H+ + L-tartrate → CO2 + (R)-Glycerate  (cytosol)
   Genes: WP_025312657.1

Subsystem: Carbohydrates and related molecules